MapMan bin: Coenzyme metabolism > NAD/NADP biosynthesis > NAD kinase
Species: Cardamine hirsuta
Database: MapMan bin assignment (PLAZA 5.0)
Identifier: 7.9.5
Parent bin: Coenzyme metabolism > NAD/NADP biosynthesis

Genes assigned to this bin (3):
- CARHR096910
- CARHR072080
- CARHR021990
